Organism: Utricularia gibba
Source: MapMan bin assignment (PLAZA 5.0)

Genes assigned to this bin (1):
- unitig_747.g21579

MapMan bin: Protein homeostasis > ubiquitin-proteasome system > ubiquitin-fold protein conjugation > SUMO conjugation (sumoylation) > SUMO E3 ligase activities > E3 ligase (HPY2/NSE2)
Identifier: 19.2.2.2.4.2
Parent bin: Protein homeostasis > ubiquitin-proteasome system > ubiquitin-fold protein conjugation > SUMO conjugation (sumoylation) > SUMO E3 ligase activities
